Glyoxylate and dicarboxylate metabolism - Pluralibacter gergoviae
KEGG pathway pge00630
Organism: Pluralibacter gergoviae (Prokaryotes > Bacteria > Enterobacteria > Pluralibacter)
Genes are placed on KEGG's reference pathway by orthology. The organism may not use every step.
Class: Metabolism > Carbohydrate metabolism

Glyoxylate cycle (module M00012, complete in this genome):
Step 1: Acetyl-CoA + Oxaloacetate <=> Citrate. Citrate + CoA <=> Acetyl-CoA + H2O + Oxaloacetate (R00351, EC 2.3.3.1). Catalysed by citrate synthase: gltA (LG71_21290).
Step 2: Citrate <=> cis-Aconitate. Citrate <=> cis-Aconitate + H2O (R01325, EC 4.2.1.3). Catalysed by aconitate hydratase: LG71_18220; aconitate hydratase 2 / 2-methylisocitrate dehydratase: LG71_24475.
Step 3: cis-Aconitate <=> Isocitrate. Isocitrate <=> cis-Aconitate + H2O (R01900, EC 4.2.1.3). Catalysed by aconitate hydratase: LG71_18220; aconitate hydratase 2 / 2-methylisocitrate dehydratase: LG71_24475.
Step 4: Isocitrate => Glyoxylate. Isocitrate <=> Succinate + Glyoxylate (R00479, EC 4.1.3.1). Catalysed by isocitrate/methylisocitrate lyase: LG71_05305.
Step 5: Acetyl-CoA + Glyoxylate <=> (S)-Malate. (S)-Malate + CoA <=> Acetyl-CoA + H2O + Glyoxylate (R00472, EC 2.3.3.9). Catalysed by malate synthase: LG71_05300.
Step 6: (S)-Malate <=> Oxaloacetate. (S)-Malate + NAD+ <=> Oxaloacetate + NADH + H+ (R00342, EC 1.1.1.37). Catalysed by malate dehydrogenase: LG71_01320.

Further reactions:
* Acetyl-CoA => Acetoacetyl-CoA. 2 Acetyl-CoA <=> CoA + Acetoacetyl-CoA (R00238, EC 2.3.1.9). Catalysed by acetyl-CoA C-acetyltransferase: LG71_09045, LG71_14350.
* Propanoyl-CoA => (S)-Methylmalonyl-CoA. ATP + Propanoyl-CoA + HCO3- <=> ADP + Orthophosphate + (S)-Methylmalonyl-CoA (R01859, EC 6.4.1.3). Catalysed by acetyl-CoA/propionyl-CoA/long-chain acyl-CoA carboxylase, biotin carboxylase, biotin carboxyl carrier protein: LG71_07750.
* 2-Phosphoglycolate => Glycolate. 2-Phosphoglycolate + H2O <=> Glycolate + Orthophosphate (R01334, EC 3.1.3.18). Catalysed by phosphoglycolate phosphatase: LG71_02860.
* Hydrogen peroxide => Oxygen. 2 Hydrogen peroxide <=> Oxygen + 2 H2O (R00009, EC 1.11.1.6). Catalysed by catalase: katE (LG71_18360).
* Glycine => L-Serine. 5,10-Methylenetetrahydrofolate + Glycine + H2O <=> Tetrahydrofolate + L-Serine (R00945, EC 2.1.2.1). Catalysed by glycine hydroxymethyltransferase: LG71_10825, glyA (LG71_22485).
* Hydroxypyruvate => D-Glycerate. D-Glycerate + NAD+ <=> Hydroxypyruvate + NADH + H+ (R01388, EC 1.1.1.81). Catalysed by glyoxylate/hydroxypyruvate/2-ketogluconate reductase: LG71_02015; glyoxylate/hydroxypyruvate reductase: LG71_05195, ghrA (LG71_19155).
* Hydroxypyruvate => D-Glycerate. D-Glycerate + NADP+ <=> Hydroxypyruvate + NADPH + H+ (R01392, EC 1.1.1.79, 1.1.1.81). Catalysed by glyoxylate/hydroxypyruvate/2-ketogluconate reductase: LG71_02015; glyoxylate/hydroxypyruvate reductase: LG71_05195, ghrA.
* Glycine => Ammonia. Glycine + Tetrahydrofolate + NAD+ <=> 5,10-Methylenetetrahydrofolate + Ammonia + CO2 + NADH + H+ (R01221, EC 1.4.1.27). Catalysed by glycine cleavage system P protein (glycine dehydrogenase): LG71_08785; dihydrolipoyl dehydrogenase: LG71_24490; glycine cleavage system T protein (aminomethyltransferase): gcvT (LG71_08775); glycine cleavage system H protein: LG71_08780.
* Oxalate => Formate. Oxalate <=> Formate + CO2 (R00522, EC 4.1.1.2). Catalysed by oxalate decarboxylase: LG71_10540.
* Formate <=> CO2. Formate + NAD+ <=> H+ + CO2 + NADH (R00519, EC 1.17.1.9). Catalysed by formate dehydrogenase major subunit: LG71_04525, LG71_04530; formate dehydrogenase iron-sulfur subunit: LG71_04520; formate dehydrogenase subunit gamma: LG71_04515.
* Glycolate <=> Glyoxylate. Glycolate + NADP+ <=> Glyoxylate + NADPH + H+ (R00465, EC 1.1.1.79). Catalysed by glyoxylate/hydroxypyruvate/2-ketogluconate reductase: LG71_02015; glyoxylate/hydroxypyruvate reductase: LG71_05195, ghrA.
* L-Glutamate => L-Glutamine. ATP + L-Glutamate + Ammonia <=> ADP + Orthophosphate + L-Glutamine (R00253, EC 6.3.1.2). Catalysed by glutamine synthetase: glnA (LG71_04465).
* D-Glycerate => 2-Phospho-D-glycerate. D-Glycerate + ATP <=> 2-Phospho-D-glycerate + ADP (R08572, EC 2.7.1.165). Catalysed by glycerate 2-kinase: LG71_11155.
* Acetate => Acetyl-CoA. ATP + Acetate + CoA <=> AMP + Diphosphate + Acetyl-CoA (R00235, EC 6.2.1.1). Catalysed by acetyl-CoA synthetase: LG71_05880.
* 4-Hydroxy-2-oxoglutarate <=> Pyruvate + Glyoxylate (R00470, EC 4.1.3.42). Catalysed by 2-dehydro-3-deoxyphosphogluconate aldolase / (4S)-4-hydroxy-2-oxoglutarate aldolase: LG71_14520.
* N-Formylderivatives => Formate. 10-Formyltetrahydrofolate + H2O <=> Formate + Tetrahydrofolate (R00944, EC 3.5.1.10). Catalysed by formyltetrahydrofolate deformylase: LG71_15095.

Modules complete in this genome:
* Glyoxylate cycle (M00012)
* Glycine cleavage system (M00621)
